Organism: Physcomitrium patens
Source: MapMan bin assignment (MapMan 3, cosmoss V1.6)

Genes assigned to this bin (9):
Pp1s957_2V6.1, Pp1s201_82V6.2, Pp1s56_223V6.1, Pp1s201_82V6.3, Pp1s223_26V6.3, Pp1s223_26V6.1, Pp1s201_82V6.1, Pp1s223_26V6.2, Pp1s223_16V6.1

MapMan bin: PS > calvin cycle > phosphoglycerate kinase
Identifier: 1.3.3
Parent bin: PS > calvin cyle
